Protein lipoylation via endogenous pathway in Natrialba taiwanensis DSM 12281

Class: Protein modification. Proteins placed by automatic annotation (unreviewed entries).

Sub-pathway: protein N(6)-(lipoyl)lysine from octanoyl-[acyl-carrier-protein]
Step 2 of 2: lipoyl synthase (EC 2.8.1.8). Genes: lipA (C484_17396, L9ZMC2)
  [[Fe-S] cluster scaffold protein carrying a second [4Fe-4S](2+) cluster] + N(6)-octanoyl-L-lysyl-[protein] + 2 oxidized [2Fe-2S]-[ferredoxin] + 2 S-adenosyl-L-methionine + 4 H(+) = [[Fe-S] cluster scaffold protein] + N(6)-[(R)-dihydrolipoyl]-L-lysyl-[protein] + 4 Fe(3+) + 2 hydrogen sulfide + 2 5'-deoxyadenosine + 2 L-methionine + 2 reduced [2Fe-2S]-[ferredoxin] [RHEA:16585]
